Gut microbiome atlas model msp_1238: Porphyrin and chlorophyll metabolism
Organism: unclassified Oscillibacter (metagenomic species pangenome msp_1238)
9 reactions.
The model file names no subsystems; reactions are grouped by the subsystem or pathway that their identifiers have in BiGG, VMH, KEGG or MetaCyc, so a group may be only a fragment of its pathway.

reaction | equation | compartment | EC | gene rule | PMID
5-Aminolevulinate hydro-lyase(adding 5-aminolevulinate and | 2 5-Aminolevulinate -> 2 H2O + H+ + Porphobilinogen | cytosol | 4.2.1.24 | - | -
Porphobilinogen ammonia-lyase (polymerizing) | H2O + 4 Porphobilinogen -> 4 NH3 + Hydroxymethylbilane | cytosol | 2.5.1.61, 4.3.1.8 | - | -
Hydroxymethylbilane hydro-lyase(cyclizing) | Hydroxymethylbilane <-> H2O + UroporphyrinogenIII | cytosol | 4.2.1.75 | - | -
Protoporphyrin ferro-lyase | Protoporphyrin + Fe2+ -> Heme + 2 H+ | cytosol | 4.99.1.1 | - | -
(S)-4-Amino-5-oxopentanoate 4,5-aminomutase | 5-Aminolevulinate <-> L-Glutamate1-semialdehyde | cytosol | 5.4.3.8 | - | -
L-glutamate-semialdehyde: NADP+ | NADPH + H+ + L-Glutamyl-tRNA-Glu <-> NADP + L-Glutamate1-semialdehyde + tRNA-Glu | cytosol | 1.2.1.70 | - | -
L-Glutamate:tRNA(Glu) ligase (AMP-forming) | ATP + L-Glutamate + H+ + tRNA-Glu -> PPi + AMP + L-Glutamyl-tRNA-Glu | cytosol | 6.1.1.17, 6.1.1.24 | - | -
coproporphyrinogen-III:S-adenosyl-L-methionine | 2 S-Adenosyl-L-methionine + CoproporphyrinogenIII <-> 2 CO2 + 2 L-Methionine + ProtoporphyrinogenIX + 2 5'-Deoxyadenosine | cytosol | 1.3.99.22 | - | -
cobaltochelatase | H2O + ATP + Co2+ + Hydrogenobyrinate diamide <-> ADP + Phosphate + 2 H+ + Cob(II)yrinate diamide | cytosol | 6.6.1.2 | - | -